Organism: Chrysemys picta bellii. Proteins placed by automatic annotation (unreviewed entries).

Sub-pathway: L-serine from 3-phospho-D-glycerate
Step 1 of 3: phosphoglycerate dehydrogenase (EC 1.1.1.95). Genes: PHGDH (A0A8C3F8S9)
  (2R)-3-phosphoglycerate + NAD(+) = 3-phosphooxypyruvate + NADH + H(+) [RHEA:12641]
Step 2 of 3: phosphoserine transaminase (EC 2.6.1.52). Genes: PSAT1 (A0A8C3I1E3)
  O-phospho-L-serine + 2-oxoglutarate = 3-phosphooxypyruvate + L-glutamate [RHEA:14329]
Step 3 of 3: phosphoserine phosphatase (EC 3.1.3.3). Genes: PSPH (A0A8C3HMU3)
  O-phospho-D-serine + H2O = D-serine + phosphate [RHEA:24873]
  O-phospho-L-serine + H2O = L-serine + phosphate [RHEA:21208]

Pathway: L-serine biosynthesis (amino-acid biosynthesis) in Chrysemys picta bellii.
